Menaquinone biosynthesis in Marinobacter guineae

Class: Quinol/quinone metabolism. Proteins placed by automatic annotation (unreviewed entries).

Sub-pathway: menaquinol from 1,4-dihydroxy-2-naphthoate
Step 2 of 2: demethylmenaquinone methyltransferase (EC 2.1.1.163); 2-methoxy-6-polyprenyl-1,4-benzoquinol methylase (EC 2.1.1.201). Genes: ubiE (CLH62_13945, A0A2G1VFA9)
  a 2-demethylmenaquinol + S-adenosyl-L-methionine = a menaquinol + S-adenosyl-L-homocysteine + H(+) [RHEA:42640]
  a 2-methoxy-6-(all-trans-polyprenyl)benzene-1,4-diol + S-adenosyl-L-methionine = a 5-methoxy-2-methyl-3-(all-trans-polyprenyl)benzene-1,4-diol + S-adenosyl-L-homocysteine + H(+) [RHEA:28286]

Not placed at a step:
Member: 1,4-dihydroxy-2-naphthoyl-CoA synthase (EC 4.1.3.36). Genes: badI (CLH62_11695, A0A2G1VER1)
  2-succinylbenzoyl-CoA + H(+) = 1,4-dihydroxy-2-naphthoyl-CoA + H2O [RHEA:26562]
Other members. Genes: CLH62_12100 (A0A2G1VEZ1)
